Heme O biosynthesis in Pigmentiphaga humi

Class: Porphyrin-containing compound metabolism. Proteins placed by automatic annotation (unreviewed entries).

Sub-pathway: heme O from protoheme
Step 1 of 1: heme o synthase (EC 2.5.1.141). Genes: ctaB (PIGHUM_01406, A0A3P4AZ37)
  heme b + (2E,6E)-farnesyl diphosphate + H2O = Fe(II)-heme o + diphosphate [RHEA:28070]
